# Pathways of neurodegeneration - multiple diseases - Enhydra lutris kenyoni (northern sea otter) (part 1 of 2)
KEGG pathway elk05022
Organism: Enhydra lutris kenyoni (northern sea otter) (Eukaryotes > Animals > Mammals > Carnivora)
Projected from a reference pathway through KEGG orthologs, so not all of it need apply to this organism.
Class: Human Diseases > Neurodegenerative disease

Interactions and regulation (reference wiring, genes placed by orthology):
- Protein binds UBA52 group (UBA52, RPS27A, 111141316 [RP-L40e], 111148280 [RP-L40e], 111154816 [RP-L40e], 111139471 [UBB_C], 111142949 [UBB_C]).
- PRNP inhibits the complex of PSMA6 group (PSMA6, PSMA2, PSMA4, PSMA7, PSMA8, PSMA5, PSMA1, PSMA3, PSMB6, PSMB7, PSMB3, PSMB2, PSMB5, PSMB1, 111161949 [PSMB4], 111162024 [PSMB4]) + PSMC3 group (PSMC3, PSMD2, PSMD4, PSMD14, ADRM1, SEM1, 111155299 [PSMC2], 111148465 [PSMC1], 111161514 [PSMC4], 111139115 [PSMC6], 111158036 [PSMC5], 111143971 [PSMD1], 111151573 [PSMD3], 111156408 [PSMD9], 111158181 [PSMD12], 111151359 [PSMD11], 111144078 [PSMD6], 111152968 [PSMD7], 111149610 [PSMD13], 111161550 [PSMD8]).
- 111155698 [SOD1] inhibits the complex of PSMA6 group + PSMC3 group.
- 111156864 [SNCA] inhibits the complex of PSMA6 group + PSMC3 group.
- Amyloid beta protein 40/Amyloid beta protein 42 inhibits the complex of PSMA6 group + PSMC3 group.
- 111149245 [HD] inhibits the complex of PSMA6 group + PSMC3 group.
- TARDBP/111154646 [TARDBP] indirectly activates PSMA6 group.
- Amyloid beta protein 40/Amyloid beta protein 42 activates 111150081 [CHRM1]/111144973 [CHRM3]/111140224 [CHRM5] and 111145480 [GRIN1] group (111145480 [GRIN1], 111145775 [GRIN1], 111156070 [GRIN2A], 111142166 [GRIN2B], 111160373 [GRIN2C], 111160688 [GRIN2D]).
- Amyloid beta protein 40/Amyloid beta protein 42 indirectly activates 111154498 [GRM5].
- 111150081 [CHRM1]/111144973 [CHRM3]/111140224 [CHRM5] activates 111153498 [GNAQ].
- 111153498 [GNAQ] activates 111141432 [PLCB] group (111141432 [PLCB], 111141620 [PLCB], 111150005 [PLCB], 111162302 [PLCB], 111141423 [PLCG1]).
- 111141432 [PLCB] group activates Diacylglycerol and D-myo-Inositol 1,4,5-trisphosphate.
- Diacylglycerol activates 111158087 [PRKCA]/111162208 [PRKCB]/111139613 [PRKCG].
- 111158087 [PRKCA]/111162208 [PRKCB]/111139613 [PRKCG] inhibits 111157236 [TRPC3].
- D-myo-Inositol 1,4,5-trisphosphate activates ITPR1/ITPR2/ITPR3.
- 111154498 [GRM5] activates 111153498 [GNAQ].
- Acetylcholine activates 111150081 [CHRM1]/111144973 [CHRM3]/111140224 [CHRM5].
- 111149653 [SPTBN2] inhibits 111147676 [GRM1] by phosphorylation.
- 111147676 [GRM1] activates 111153498 [GNAQ].
- 111142528 [UBE2L3] group (111142528 [UBE2L3], 111148187 [UBE2L3], 111150595 [UBE2L3], 111150158 [UBE2L6]) binds UBA52 group.
- PRNP indirectly activates 111145480 [GRIN1] group.
- 111148789 [PSEN1]/111150660 [PSEN2] activates ITPR1/ITPR2/ITPR3 and 111161376 [RYR1]/111144745 [RYR2]/111159558 [RYR3].
- 111141408 [VAPB] inhibits 111151136 [ATF6A].
- 111151136 [ATF6A] induces expression of 111160240 [DDIT3], 111146005 [HSPA5] and 111160084 [XBP1].
- 111150574 [UBE1]/111144196 [UBE1L] binds UBA52 group.
- L-Glutamate activates 111154498 [GRM5], 111145480 [GRIN1] group and 111140968 [GRIA1] group (111140968 [GRIA1], 111153762 [GRIA2], 111157250 [GRIA3], 111153760 [GRIA4]).
- 111141931 [PDYN] activates 111145480 [GRIN1] group.
- 111149245 [HD] has lost its interaction with DLG4.
- DLG4 activates 111145480 [GRIN1] group.
- 111158711 [PARK2] activates 111141432 [PLCB] group.
- 111149245 [HD] activates ITPR1/ITPR2/ITPR3.
- 111156347 [ATXN2]/111162230 [ATXN2]/111148516 [ATXN3] activates ITPR1/ITPR2/ITPR3.
- Calcium cation activates 111148494 [CALM] group (111148494 [CALM], 111153268 [CALM], 111154855 [CALM], 111155835 [CALM], 111158594 [CALM], 111158606 [CALM], 111160633 [CALM]).
- 111148494 [CALM] group activates PPP3CA group (PPP3CA, 111144797 [PPP3C], 111154144 [PPP3C], 111146053 [PPP3R], 111148007 [PPP3R]).
- PPP3CA group activates 111149975 [BAD] by dephosphorylation.
- 111149975 [BAD] indirectly activates 111141900 [CYC]/111142635 [CYC]/111147305 [CYC].
- 111141900 [CYC]/111142635 [CYC]/111147305 [CYC] activates 111154673 [CASP9].
- 111154673 [CASP9] activates 111144607 [CASP3].
- 111155698 [SOD1] inhibits 111146005 [HSPA5].
- 111146005 [HSPA5] inhibits 111151136 [ATF6A], 111158091 [ERN1] and 111148064 [EIF2AK3].
- 111158091 [ERN1] activates 111160084 [XBP1] and 111145476 [TRAF2]/111146100 [TRAF2].
- 111145476 [TRAF2]/111146100 [TRAF2] activates 111147502 [MAP3K5] and 111153889 [CASP12].
- 111147502 [MAP3K5] activates 111161723 [MAP2K7].
- 111161723 [MAP2K7] activates 111144860 [JNK]/111154016 [JNK]/111158897 [JNK] by phosphorylation.
- 111160084 [XBP1] induces expression of 111160240 [DDIT3].
- 111148064 [EIF2AK3] activates 111148773 [EIF2S1].
- 111148773 [EIF2S1] activates 111157635 [ATF4].
- 111157635 [ATF4] induces expression of 111160240 [DDIT3].
- 111156864 [SNCA] inhibits 111146005 [HSPA5].
- Amyloid beta protein 40/Amyloid beta protein 42 activates 111145672 [CACNA1B] group (111145672 [CACNA1B], 111159674 [CACNA1C], 111143738 [CACNA1D], 111150407 [CACNA1F], 111150995 [CACNA1S]), 111152691 [CHRNA7] and 111144883 [TNFRSF6].
- 111144883 [TNFRSF6] activates 111149616 [FADD].
- 111149616 [FADD] activates 111141026 [CASP8].
- 111141026 [CASP8] activates 111159768 [BID].
- 111159768 [BID] activates 111160657 [BAX] and 111152355 [BAK].
- PRNP inhibits 111145672 [CACNA1B] group.
- 111149245 [HD] inhibits 111145554 [STX1A].
- 111145554 [STX1A] inhibits 111145672 [CACNA1B] group.
- PRNP inhibits 111146005 [HSPA5].
- 111149245 [HD] activates 111161402 [MAP3K10].
- 111161402 [MAP3K10] activates 111161723 [MAP2K7] by phosphorylation.
- Rotenone inhibits COXFA4 group (COXFA4, COXFA4L2, 111149612 [NDUFV1], 111142406 [NDUFV2], 111155738 [NDUFV3], 111157253 [NDUFA1], 111140937 [NDUFA2], 111139570 [NDUFA3], 111152555 [NDUFA4], 111151938 [NDUFA5], 111154239 [NDUFA5], 111155596 [NDUFA5], 111157547 [NDUFA6], 111161756 [NDUFA7], 111145557 [NDUFA8], 111159811 [NDUFA9], 111161328 [NDUFA10], 111162309 [NDUFAB1], 111161769 [NDUFA11], 111142148 [NDUFA12], 111143867 [NDUFA13], 111148723 [NDUFB1], 111151936 [NDUFB2], 111141342 [NDUFB3], 111148802 [NDUFB4], 111147306 [NDUFB5], 111146284 [NDUFB6], 111162542 [NDUFB7], 111145242 [NDUFB8], 111146716 [NDUFB9], 111156034 [NDUFB10], 111150594 [NDUFB11], 111141377 [NDUFS1], 111138869 [NDUFS2], 111149396 [NDUFS3], 111141116 [NDUFS4], 111142993 [NDUFS5], 111153450 [NDUFS6], 111161695 [NDUFS7], 111149681 [NDUFS8], 111149131 [NDUFC1], 111154340 [NDUFC2]).
- 111150819 [TNFSF6]/111150909 [TNFSF6] activates 111144883 [TNFRSF6].
- 1-Methyl-4-phenylpyridinium inhibits COXFA4 group.
- PINK1 inhibits COXFA4 group.
- 111156864 [SNCA] inhibits COXFA4 group.
- TARDBP/111154646 [TARDBP] inhibits COXFA4 group.
- 111161332 [LRRK2] indirectly activates 111141900 [CYC]/111142635 [CYC]/111147305 [CYC].
- 111149245 [HD] has lost its interaction with the complex of 111145730 [HIP1] + 111151964 [IFT57] + 111141026 [CASP8].
- The complex of 111145730 [HIP1] + 111151964 [IFT57] + 111141026 [CASP8] activates 111144607 [CASP3].
- 111153889 [CASP12] activates 111144607 [CASP3].
- Maneb inhibits 111139384 [UQCRFS1] group (111139384 [UQCRFS1], 111146626 [CYC1], 111143869 [QCR1], 111162256 [QCR2], 111142816 [QCR6], 111146514 [QCR7], 111141027 [QCR8], 111160042 [QCR9], 111161710 [QCR10]).
- 111155698 [SOD1] inhibits VDAC1 and 111138901 [TOM40]/111160709 [TOM40].
- 111155698 [SOD1] indirectly activates Superoxide/Hydrogen peroxide.
- Amyloid beta protein 40/Amyloid beta protein 42 inhibits COX7A2L group (COX7A2L, 111141707 [COX4], 111153043 [COX4], 111153215 [COX5A], 111155858 [COX5B], 111156401 [COX6A], 111162190 [COX6A], 111139590 [COX6B], 111155471 [COX6B], 111161463 [COX6B], 111146812 [COX6C], 111147664 [COX6C], 111147649 [COX7A], 111161502 [COX7A], 111146524 [COX7B], 111149314 [COX7B], 111149315 [COX7B], 111156868 [COX7B], 111160926 [COX7B], 111148335 [COX7C], 111152225 [COX7C], 111149630 [COX8], 111152453 [COX8], 111160948 [COX8]).
- 111149245 [HD] inhibits 111153400 [SDHA] group (111153400 [SDHA], 111154638 [SDHB], 111138865 [SDHC], 111153893 [SDHD]) and 111139384 [UQCRFS1] group.
- BCL2 inhibits VDAC1.
- 111148182 [HTRA2] inhibits 111141900 [CYC]/111142635 [CYC]/111147305 [CYC].
- 111156137 [TRAP1] inhibits 111141900 [CYC]/111142635 [CYC]/111147305 [CYC].
- 111142091 [APAF1] activates 111154673 [CASP9].
- PINK1 has lost its interaction with 111158711 [PARK2].
- 111158711 [PARK2] has lost its interaction with 111148243 [MFN1]/111154723 [MFN2].
- Amyloid beta protein 40/Amyloid beta protein 42 activates 111153720 [PPID].
- Amyloid beta protein 40/Amyloid beta protein 42 inhibits 111139811 [HSD17B10].
- 111139811 [HSD17B10] activates VDAC1 group (VDAC1, VDAC2, VDAC3, 111144412 [SLC25A4S], 111157056 [SLC25A4S], 111157123 [SLC25A4S], 111157245 [SLC25A4S], 111145350 [PPIF]).
- VDAC1 group indirectly activates 111141900 [CYC]/111142635 [CYC]/111147305 [CYC].
- 111153720 [PPID] activates VDAC1 group.
- PARK7 has lost its interaction with 111141775 [BCL2L1].
- 111141775 [BCL2L1] has lost its interaction with 111160657 [BAX].
- 111160657 [BAX] indirectly activates 111141900 [CYC]/111142635 [CYC]/111147305 [CYC].
- 111158711 [PARK2] has lost its interaction with 111160657 [BAX].
- 111152248 [TNF] activates 111159748 [TNFRSF1A]/111154868 [TNFRSF1B].
- 111159748 [TNFRSF1A]/111154868 [TNFRSF1B] activates 111152240 [DAXX].
- 111152240 [DAXX] activates 111147502 [MAP3K5].
- 111147502 [MAP3K5] activates 111139240 [MAP2K3] and 111158041 [MAP2K6] by phosphorylation.
- 111139240 [MAP2K3] activates 111152183 [P38] group (111152183 [P38], 111152267 [P38], 111157625 [P38], 111157628 [P38]) by phosphorylation.
- 111158041 [MAP2K6] activates 111152183 [P38] group by phosphorylation.
- 111155530 [OPTN] has lost its interaction with MAP1LC3A/MAP1LC3C/MAP1LC3B.
- NEFL inhibits 111142050 [KIF5] group (111142050 [KIF5], 111155551 [KIF5], 111160138 [KIF5], 111147688 [KLC], 111148551 [KLC], 111149675 [KLC], 111160692 [KLC]).
- The complex of 111142106 [TBK1] + 111152126 [TANK] activates SMCR8 by phosphorylation.
- The complex of 111142106 [TBK1] + 111152126 [TANK] has lost its interaction with 111158853 [SQSTM1].
- 111158853 [SQSTM1] has lost its interaction with MAP1LC3A/MAP1LC3C/MAP1LC3B.
- 111148163 [RAB1A] has lost its interaction with C9orf72.
- C9orf72 has lost its interaction with the complex of 111140006 [ULK1]/111139478 [ULK2] + 111149764 [ATG13] + 111158002 [ATG101].
- The complex of 111140006 [ULK1]/111139478 [ULK2] + 111149764 [ATG13] + 111158002 [ATG101] activates the complex of 111150658 [BECN]/111151520 [BECN] + 111155119 [PIK3R4] by phosphorylation.
- 111149427 [AMBRA1] activates 111150658 [BECN]/111151520 [BECN] by phosphorylation.
- 111149245 [HD] inhibits 111150658 [BECN]/111151520 [BECN].
- 111148516 [ATXN3] has lost its interaction with 111150658 [BECN]/111151520 [BECN].
- ALS2 has lost its interaction with 111155079 [RAB5A].
- ALS2 binds 111145636 [RAC1].
- 111148789 [PSEN1] activates 111149921 [GSK3B].
- 111149921 [GSK3B] inhibits 111142050 [KIF5] group by phosphorylation.
- NEFM inhibits 111142050 [KIF5] group.
- NEFH inhibits 111142050 [KIF5] group.
- 111154883 [MTOR] inhibits 111140006 [ULK1]/111139478 [ULK2].
- 111158002 [ATG101] activates 111155388 [RB1CC1] by phosphorylation.
- The complex of 111150658 [BECN]/111151520 [BECN] + 111155119 [PIK3R4] + 111144899 [NRBF2] + 111142649 [PIK3C3] + 111162436 [ATG14L] activates 1-Phosphatidyl-1D-myo-inositol 3-phosphate.
- 1-Phosphatidyl-1D-myo-inositol 3-phosphate activates 111145977 [WIPI1_2]/111158171 [WIPI1_2] and 111148627 [ZFYVE1].
- 111148489 [ATG2]/111149620 [ATG2] binds 111145977 [WIPI1_2]/111158171 [WIPI1_2].
- Calcium cation activates PPP3CA group and 111149415 [CAPN1]/111150685 [CAPN2].
- 111149415 [CAPN1]/111150685 [CAPN2] activates 111151672 [CDK5R1].
- PPP3CA group activates 111149921 [GSK3B].
- 111149921 [GSK3B] activates 111158157 [MAPT] by phosphorylation.
- 111158157 [MAPT] inhibits 111142067 [TUBA] group (111142067 [TUBA], 111142377 [TUBA], 111142381 [TUBA], 111143142 [TUBA], 111144980 [TUBA], 111151071 [TUBA], 111157712 [TUBA], 111157713 [TUBA], 111157791 [TUBA], 111158635 [TUBA], 111158883 [TUBA], 111159721 [TUBA]) and 111141694 [TUBB] group (111141694 [TUBB], 111142513 [TUBB], 111146420 [TUBB], 111152509 [TUBB], 111152799 [TUBB], 111156662 [TUBB], 111156744 [TUBB], 111161751 [TUBB]).
- 111148494 [CALM] group activates 111140840 [CAMK2] group (111140840 [CAMK2], 111145432 [CAMK2], 111153485 [CAMK2], 111156985 [CAMK2]).
- 111140840 [CAMK2] group activates 111158157 [MAPT] by phosphorylation.
- 111151672 [CDK5R1] activates 111158157 [MAPT] by phosphorylation.
- PRNP activates 111149921 [GSK3B] and 111141414 [CSNK2A]/111157353 [CSNK2A]/111152166 [CSNK2B].
- 111141414 [CSNK2A]/111157353 [CSNK2A]/111152166 [CSNK2B] inhibits 111142050 [KIF5] group by phosphorylation.
- 111149245 [HD] activates 111144860 [JNK]/111154016 [JNK]/111158897 [JNK].
- 111144860 [JNK]/111154016 [JNK]/111158897 [JNK] inhibits 111142050 [KIF5] group by phosphorylation.
- 111141425 [FZD1_7] group (111141425 [FZD1_7], 111147325 [FZD1_7], 111158141 [FZD2], 111156239 [FZD3], 111154467 [FZD4], 111143924 [FZD5_8], 111155536 [FZD5_8], 111146642 [FZD6], 111146438 [FZD9_10], 111156537 [FZD9_10]) activates 111148907 [DVL] group (111148907 [DVL], 111149303 [DVL], 111154625 [DVL], 111161117 [DVL]).
- 111148907 [DVL] group inhibits 111149921 [GSK3B].
- 111149921 [GSK3B] inhibits 111159001 [CTNNB1] by phosphorylation.
- CDK5 activates 111158157 [MAPT] by phosphorylation.
- 111155698 [SOD1] inhibits DNAH12 group (DNAH12, DNAH1, DNAH3, DNAH11, DNAH8, DNAH6, DNAH14, DNAH7, DNAH17, DNAH9, DNAH2, DNAI1, DNAI2, DNAL1, DNAL4, 111153412 [DNAH], 111153413 [DNAH], 111156345 [DNAH], 111143650 [DNALI]).
- Amyloid beta protein 40/Amyloid beta protein 42 activates AGER.
- Amyloid beta protein 40/Amyloid beta protein 42 indirectly activates 111144380 [DKK1_2_4]/111145243 [DKK1_2_4]/111157668 [DKK1_2_4].
- 111144380 [DKK1_2_4]/111145243 [DKK1_2_4]/111157668 [DKK1_2_4] inhibits 111158015 [WNT1] group (111158015 [WNT1], 111143458 [WNT2], 111152038 [WNT2], 111139433 [WNT3], 111158156 [WNT3], 111154909 [WNT4], 111144172 [WNT5], 111159795 [WNT5], 111145739 [WNT6], 111157688 [WNT7], 111159004 [WNT7], 111141267 [WNT8], 111145241 [WNT8], 111139428 [WNT9], 111158202 [WNT9], 111144711 [WNT10], 111157990 [WNT10], 111159478 [WNT11], 111152110 [WNT16]).
- 111158015 [WNT1] group activates the complex of 111142027 [LRP5_6]/111149489 [LRP5_6] + 111141425 [FZD1_7] group.
- AGER activates 111140316 [HRAS]/111159984 [KRAS]/111143238 [NRAS] and CYBB/111159214 [NOX1]/111154476 [NOX4].
- CYBB/111159214 [NOX1]/111154476 [NOX4] activates Superoxide.
- Superoxide activates 111149956 [RELA]/111153611 [NFKB1].
- 111149956 [RELA]/111153611 [NFKB1] induces expression of 111151537 [NOS2], 111150791 [PTGS2], 111152248 [TNF], 111147365 [IL6], 111158458 [IL1A]/111158456 [IL1B] and 111143313 [CSF1].
- 111140316 [HRAS]/111159984 [KRAS]/111143238 [NRAS] activates 111150582 [ARAF]/111151941 [BRAF]/111144322 [RAF1].
- 111150582 [ARAF]/111151941 [BRAF]/111144322 [RAF1] activates 111153158 [MAP2K1]/111161815 [MAP2K2] by phosphorylation.
- 111153158 [MAP2K1]/111161815 [MAP2K2] activates 111142759 [ERK]/111162236 [ERK] by phosphorylation.
- [Protein]-N(epsilon)-(carboxymethyl)lysine/[Protein]-N(epsilon)-(carboxyethyl)lysine/[Protein]-pyrraline activates AGER.

Genes:
- 111143458: wingless-type MMTV integration site family, member 2 [K00182]
- 111152038: wingless-type MMTV integration site family, member 2 [K00182]
- 111153400: succinate dehydrogenase [ubiquinone] flavoprotein subunit, mitochondrial isoform X1 [K00234; EC 1.3.5.1]
- 111154638: succinate dehydrogenase [ubiquinone] iron-sulfur subunit, mitochondrial isoform X1 [K00235; EC 1.3.5.1]
- 111138865: succinate dehydrogenase (ubiquinone) cytochrome b560 subunit [K00236]
- 111153893: succinate dehydrogenase (ubiquinone) membrane anchor subunit [K00237]
- 111139433: wingless-type MMTV integration site family, member 3 [K00312]
- 111158156: wingless-type MMTV integration site family, member 3 [K00312]
- 111154909: wingless-type MMTV integration site family, member 4 [K00408]
- 111139384: cytochrome b-c1 complex subunit Rieske, mitochondrial [K00411; EC 7.1.1.8]
- 111146626: ubiquinol-cytochrome c reductase cytochrome c1 subunit [K00413]
- 111143869: cytochrome b-c1 complex subunit 1, mitochondrial isoform X1 [K00414]
- 111162256: cytochrome b-c1 complex subunit 2, mitochondrial [K00415]
- 111142816: ubiquinol-cytochrome c reductase subunit 6 [K00416]
- 111146514: ubiquinol-cytochrome c reductase subunit 7 [K00417]
- 111141027: ubiquinol-cytochrome c reductase subunit 8 [K00418]
- 111160042: ubiquinol-cytochrome c reductase subunit 9 [K00419]
- 111161710: ubiquinol-cytochrome c reductase subunit 10 [K00420]
- 111140869: glutathione peroxidase 3 isoform X1 [K00432; EC 1.11.1.9]
- GPX7 (111143439): glutathione peroxidase 7 [K00432; EC 1.11.1.9]
- 111143890: glutathione peroxidase 1 isoform X1 [K00432; EC 1.11.1.9]
- GPX8 (111156930): probable glutathione peroxidase 8 isoform X1 [K00432; EC 1.11.1.9]
- 111158122: glutathione peroxidase 2 [K00432; EC 1.11.1.9]
- 111162615: glutathione peroxidase 6-like [K00432; EC 1.11.1.9]
- GPX5 (111162616): epididymal secretory glutathione peroxidase isoform X2 [K00432; EC 1.11.1.9]
- 111144172: wingless-type MMTV integration site family, member 5 [K00444]
- 111159795: wingless-type MMTV integration site family, member 5 [K00444]
- 111145739: wingless-type MMTV integration site family, member 6 [K00445]
- 111157688: wingless-type MMTV integration site family, member 7 [K00572]
- 111159004: wingless-type MMTV integration site family, member 7 [K00572]
- 111141267: wingless-type MMTV integration site family, member 8 [K00714]
- 111145241: wingless-type MMTV integration site family, member 8 [K00714]
- 111142649: phosphatidylinositol 3-kinase catalytic subunit type 3 isoform X1 [K00914; EC 2.7.1.137]
- 111139428: wingless-type MMTV integration site family, member 9 [K01064]
- 111158202: wingless-type MMTV integration site family, member 9 [K01064]
- 111141423: 1-phosphatidylinositol 4,5-bisphosphate phosphodiesterase gamma-1 isoform X1 [K01116; EC 3.1.4.11]
- 111144711: wingless-type MMTV integration site family, member 10 [K01357]
- 111157990: wingless-type MMTV integration site family, member 10 [K01357]
- 111149415: calpain-1 catalytic subunit [K01367; EC 3.4.22.52]
- 111159478: wingless-type MMTV integration site family, member 11 [K01384]
- 111152110: wingless-type MMTV integration site family, member 16 [K01558]
- 111142091: apoptotic protease-activating factor [K02084]
- APC (111148270): adenomatous polyposis coli protein isoform X1 [K02085]
- APC2 (111161627): adenomatous polyposis coli protein 2 isoform X1 [K02085]
- CDK5 (111154329): cyclin-dependent-like kinase 5 isoform X1 [K02090; EC 2.7.11.22]
- 111159001: catenin beta 1 [K02105]
- ATP5PB (111143342): F-type H+-transporting ATPase subunit b [K02127]
- ATP5MC3 (111150035): F-type H+-transporting ATPase subunit c [K02128]
- ATP5MC1 (111151344): F-type H+-transporting ATPase subunit c [K02128]
- ATP5MC2 (111157857): F-type H+-transporting ATPase subunit c [K02128]
- 111147126: F-type H+-transporting ATPase subunit 6 [K02131]
- ATP5PF (111151840): F-type H+-transporting ATPase subunit 6 [K02131]
- ATP5F1A (111142536): F-type H+-transporting ATPase subunit alpha [K02132]
- ATP5F1B (111160107): ATP synthase subunit beta, mitochondrial [K02133; EC 7.1.2.2]
- ATP5F1D (111161765): F-type H+-transporting ATPase subunit delta [K02134]
- ATP5F1E (111141583): F-type H+-transporting ATPase subunit epsilon [K02135]
- 111152423: F-type H+-transporting ATPase subunit epsilon [K02135]
- ATP5F1C (111158608): F-type H+-transporting ATPase subunit gamma [K02136]
- ATP5PO (111155772): F-type H+-transporting ATPase subunit O [K02137]
- ATP5PD (111160337): F-type H+-transporting ATPase subunit d [K02138]
- 111156118: axin 1 [K02157]
- 111149975: Bcl-2-antagonist of cell death [K02158]
- 111160657: apoptosis regulator BAX isoform X1 [K02159]
- BCL2 (111154217): apoptosis regulator Bcl-2 [K02161]
- 111144380: dickkopf 1/2/4 [K02165]
- 111145243: dickkopf 1/2/4 [K02165]
- 111157668: dickkopf 1/2/4 [K02165]
- 111148494: calmodulin-1 isoform X1 [K02183]
- 111153268: calmodulin-like protein 4 isoform X1 [K02183]
- 111154855: calmodulin-like protein 6 [K02183]
- 111155835: calmodulin-2 [K02183]
- 111158594: calmodulin-like [K02183]
- 111158606: calmodulin-like protein 3 [K02183]
- 111160633: calmodulin-3 [K02183]
- 111144607: caspase-3 [K02187; EC 3.4.22.56]
- 111158141: frizzled 2 [K02235]
- 111141707: cytochrome c oxidase subunit 4 [K02263]
- 111153043: cytochrome c oxidase subunit 4 [K02263]
- 111153215: cytochrome c oxidase subunit 5a [K02264]
- 111155858: cytochrome c oxidase subunit 5b [K02265]
- 111156401: cytochrome c oxidase subunit 6a [K02266]
- 111162190: cytochrome c oxidase subunit 6a [K02266]
- 111139590: cytochrome c oxidase subunit 6b [K02267]
- 111155471: cytochrome c oxidase subunit 6b [K02267]
- 111161463: cytochrome c oxidase subunit 6b [K02267]
- 111146812: cytochrome c oxidase subunit 6c [K02268]
- 111147664: cytochrome c oxidase subunit 6c [K02268]
- 111147649: cytochrome c oxidase subunit 7a [K02270]
- COX7A2L (111158437): cytochrome c oxidase subunit 7a [K02270]
- 111161502: cytochrome c oxidase subunit 7a [K02270]
- 111146524: cytochrome c oxidase subunit 7b [K02271]
- 111149314: cytochrome c oxidase subunit 7b [K02271]
- 111149315: cytochrome c oxidase subunit 7b [K02271]
- 111156868: cytochrome c oxidase subunit 7b [K02271]
- 111160926: cytochrome c oxidase subunit 7b [K02271]
- 111148335: cytochrome c oxidase subunit 7c [K02272]
- 111152225: cytochrome c oxidase subunit 7c [K02272]
- 111149630: cytochrome c oxidase subunit 8 [K02273]
- 111152453: cytochrome c oxidase subunit 8 [K02273]
- 111160948: cytochrome c oxidase subunit 8 [K02273]
- 111152240: death-associated protein 6 [K02308]
- 111156239: frizzled 3 [K02329]
- 111148907: segment polarity protein dishevelled [K02353]
- 111149303: segment polarity protein dishevelled [K02353]
- 111154625: segment polarity protein dishevelled [K02353]
- 111161117: segment polarity protein dishevelled [K02353]
- 111154467: frizzled 4 [K02354]
- 111149616: FAS-associated death domain protein [K02373]
- 111143924: frizzled 5/8 [K02375]
- 111155536: frizzled 5/8 [K02375]
- 111146642: frizzled 6 [K02376]
- 111141425: frizzled 1/7 [K02432]
- 111147325: frizzled 1/7 [K02432]
- 111153611: nuclear factor NF-kappa-B p105 subunit [K02580]
- 111158087: protein kinase C alpha type isoform X1 [K02677; EC 2.7.11.13]
- PSMA1 (111159417): proteasome subunit alpha type-1 [K02725; EC 3.4.25.1]
- PSMA2 (111157026): proteasome subunit alpha type-2 [K02726; EC 3.4.25.1]
- PSMA3 (111140663): proteasome subunit alpha type-3 isoform X1 [K02727; EC 3.4.25.1]
- PSMA4 (111152671): proteasome subunit alpha type-4 [K02728; EC 3.4.25.1]
- PSMA5 (111143461): proteasome subunit alpha type-5 [K02729; EC 3.4.25.1]
- PSMA6 (111161782): proteasome subunit alpha type-6 [K02730; EC 3.4.25.1]
- PSMA7 (111141333): proteasome subunit alpha type-7 isoform X1 [K02731; EC 3.4.25.1]
- PSMA8 (111142650): LOW QUALITY PROTEIN: proteasome subunit alpha type-7-like [K02731; EC 3.4.25.1]
- PSMB1 (111158705): proteasome subunit beta type-1 [K02732; EC 3.4.25.1]
- PSMB2 (111143148): proteasome subunit beta type-2 isoform X1 [K02734; EC 3.4.25.1]
- PSMB3 (111151691): proteasome subunit beta type-3 [K02735; EC 3.4.25.1]
- 111161949: proteasome subunit beta type-4 isoform X1 [K02736; EC 3.4.25.1]
- 111162024: proteasome subunit beta type-4 isoform X1 [K02736; EC 3.4.25.1]
- PSMB5 (111139193): proteasome subunit beta type-5 [K02737; EC 3.4.25.1]
- PSMB6 (111161100): proteasome subunit beta type-6 [K02738; EC 3.4.25.1]
- PSMB7 (111146069): proteasome subunit beta type-7 [K02739; EC 3.4.25.1]
- 111140316: GTPase HRas isoform X1 [K02833]
- 111146438: frizzled 9/10 [K02842]
- 111156537: frizzled 9/10 [K02842]
- 111141316: ubiquitin-large subunit ribosomal protein L40e [K02927]
- UBA52 (111143805): ubiquitin-large subunit ribosomal protein L40e [K02927]
- 111148280: ubiquitin-large subunit ribosomal protein L40e [K02927]
- 111154816: ubiquitin-large subunit ribosomal protein L40e [K02927]
- RPS27A (111148109): ubiquitin-40S ribosomal protein S27a [K02977]
- PSMD2 (111148031): 26S proteasome regulatory subunit N1 [K03028]
